AGORA2 Helicobacter winghamensis ATCC BAA 430: Alanine and aspartate metabolism
Organism: Helicobacter winghamensis ATCC BAA 430
7 reactions and 11 genes.
Reactions are grouped by the subsystem they have in other AGORA2 strains.

1. Alanine Racemase, EC 5.1.1.1
   L-alanine ⇌ D-alanine  (cytoplasm)
   Genes: 556267.4.441.peg
   Rhea 20252; KEGG R00401; MetaNetX MNXR95693

2. D-alanine--D-alanine ligase (EC 6.3.2.4)
   2 D-alanine + ATP → ADP + D-Alanyl-D-alanine + H+ + phosphate  (cytoplasm)
   Genes: 556267.4.peg.442
   MetaNetX MNXR614

3. Argininosuccinate Synthase, EC 6.3.4.5
   L-aspartate + ATP + L-citrulline → AMP + N(omega)-(L-Arginino)succinate + H+ + Diphosphate  (cytoplasm)
   Genes: 556267.4.102_23.peg
   Rhea 10935; KEGG R01954; MetaNetX MNXR95949

4. Argininosuccinate Lyase, EC 4.3.2.1
   N(omega)-(L-Arginino)succinate ⇌ L-arginine + Fumarate  (cytoplasm)
   Genes: 556267.4.630_25.peg or 556267.4.692_26.peg
   Rhea 24023; KEGG R01086; MetaNetX MNXR95948

5. Asparagine Synthase (Glutamine-Hydrolysing), EC 6.3.5.4
   L-aspartate + ATP + L-glutamine + H2O → AMP + L-asparagine + L-glutamate + H+ + Diphosphate  (cytoplasm)
   Genes: 556267.4.364_11.peg or 556267.4.96_11.peg
   Rhea 12231; KEGG R00578; MetaNetX MNXR96059

6. Aspartate Transaminase, EC 2.6.1.1
   2-Oxoglutarate + L-aspartate ⇌ L-glutamate + Oxaloacetate  (cytoplasm)
   Genes: 556267.4.1150.peg or 556267.4.292.peg
   Rhea 21827; KEGG R00355; MetaNetX MNXR96079

7. L-aspartase, EC 4.3.1.1
   L-aspartate → Fumarate + Ammonium  (cytoplasm)
   Genes: 556267.4.peg.247 or 556267.4.peg.722
   Rhea 16604; KEGG R00490; MetaNetX MNXR96099

Genes: 556267.4.peg.442, 556267.4.441.peg, 556267.4.630_25.peg, 556267.4.692_26.peg, 556267.4.102_23.peg, 556267.4.364_11.peg, 556267.4.96_11.peg, 556267.4.peg.247, 556267.4.peg.722, 556267.4.1150.peg, 556267.4.292.peg